# Klhl25
Organism: Rattus norvegicus (translated from human by orthology)
Evidence: text mining, prediction, high-throughput screens or automatic expansion of pathway diagrams; not curated as such by hand
Identifier: Q4KLM4
Protein name: Kelch-like protein 25

Text-mined or predicted regulation:
- A6HC66 regulates transcription of Klhl25 [PAZAR, DoRothEA confidence D; PMID 21447827]
- Transcription factors without a cited paper, each regulates transcription of Klhl25: A0A8I5ZMQ8, Egr1, Ets1, Fos, Hnf4a, Tfap2c [PAZAR, DoRothEA confidence D]; E2f4 [ARACNe-GTEx, HOCOMOCO, JASPAR, PAZAR, DoRothEA confidence B]; Hsf1, Nfyb [HOCOMOCO, ReMap, DoRothEA confidence C]
- Phosphorylation at Ser14 by Rps6ka5 [PhosphoNetworks]